Molybdopterin biosynthesis in Lentzea albidocapillata

Class: Cofactor biosynthesis. Proteins placed by automatic annotation (unreviewed entries).

Member: molybdopterin molybdotransferase (EC 2.10.1.1). Genes: SAMN05660733_02623 (A0A1W2D115), SAMN05660733_06906 (A0A1W2FL99), SAMN05660733_07337 (A0A1W2FNW8)
  adenylyl-molybdopterin + molybdate = Mo-molybdopterin + AMP + H(+) [RHEA:35047]
Member: GTP 3',8-cyclase (EC 4.1.99.22). Genes: moaA (SAMN05660733_06844, A0A1W2FLI0)
  GTP + AH2 + S-adenosyl-L-methionine = (8S)-3',8-cyclo-7,8-dihydroguanosine 5'-triphosphate + 5'-deoxyadenosine + L-methionine + A + H(+) [RHEA:49576]
Member: cyclic pyranopterin monophosphate synthase (EC 4.6.1.17). Genes: moaC (SAMN05660733_06850, A0A1W2FKM4)
  (8S)-3',8-cyclo-7,8-dihydroguanosine 5'-triphosphate = cyclic pyranopterin phosphate + diphosphate [RHEA:49580]
Other members. Genes: SAMN05660733_06849 (A0A1W2FKM3)
